Protein lipoylation via exogenous pathway in Microcaecilia unicolor

Class: Protein modification. Proteins placed by automatic annotation (unreviewed entries).

Sub-pathway: protein N(6)-(lipoyl)lysine from lipoate
Step 2 of 2: lipoyl amidotransferase (EC 2.3.1.200). Genes: D2HGDH (A0A6P7XIJ1)
  N(6)-[(R)-lipoyl]-L-lysyl-[glycine-cleavage complex H protein] + L-lysyl-[lipoyl-carrier protein] = L-lysyl-[glycine-cleavage complex H protein] + N(6)-[(R)-lipoyl]-L-lysyl-[lipoyl-carrier protein] [RHEA:16413]
  (R)-lipoyl-5'-AMP + L-lysyl-[lipoyl-carrier protein] = N(6)-[(R)-lipoyl]-L-lysyl-[lipoyl-carrier protein] + AMP + 2 H(+) [RHEA:20473]
